Pathway: Biosynthesis of unsaturated fatty acids - Tenacibaculum dicentrarchi
KEGG pathway tdi01040
Organism: Tenacibaculum dicentrarchi (Prokaryotes > Bacteria > Bacteroidota > Tenacibaculum)
Genes are placed on KEGG's reference pathway by orthology. The organism may not use every step.
Class: Metabolism > Lipid metabolism

## Reactions
- Palmitoyl-CoA => Hexadecanoic acid. Palmitoyl-CoA + H2O <=> CoA + Hexadecanoic acid (R01274, EC 3.1.2.20). Catalysed by acyl-CoA thioesterase II: AUW17_00925.
- Octadecanoyl-[acyl-carrier protein] => Oleoyl-[acyl-carrier protein]. Octadecanoyl-[acyl-carrier protein] + 2 Reduced ferredoxin + Oxygen + 2 H+ <=> Oleoyl-[acyl-carrier protein] + 2 Oxidized ferredoxin + 2 H2O (R03370, EC 1.14.19.2). Catalysed by acyl-[acyl-carrier protein] desaturase: AUW17_00655.
- Stearoyl-CoA => Oleoyl-CoA. Stearoyl-CoA + 2 Ferrocytochrome b5 + Oxygen + 2 H+ <=> Oleoyl-CoA + 2 Ferricytochrome b5 + 2 H2O (R02222, EC 1.14.19.1). Catalysed by stearoyl-CoA desaturase (Delta-9 desaturase): AUW17_08700.
- Palmitoyl-CoA => Palmitoleoyl-CoA. Palmitoyl-CoA + 2 Ferrocytochrome b5 + Oxygen + 2 H+ <=> Palmitoleoyl-CoA + 2 Ferricytochrome b5 + 2 H2O (R12173, EC 1.14.19.1). Catalysed by stearoyl-CoA desaturase (Delta-9 desaturase): AUW17_08700.
